# RNA degradation - Stereum hirsutum
KEGG pathway shs03018
Organism: Stereum hirsutum (Eukaryotes > Fungi > Basidiomycetes > Agaricomycetes)
Genes are placed on KEGG's reference pathway by orthology. The organism may not use every step.
Class: Genetic Information Processing > Folding, sorting and degradation

The correct processing, quality control and turnover of cellular RNA molecules are critical to many aspects in the expression of genetic information. In eukaryotes, two major pathways of mRNA decay exist and both pathways are initiated by poly(A) shortening of the mRNA. In the 5' to 3' pathway, this is followed by decapping which then permits the 5' to 3' exonucleolytic degradation of transcripts. In the 3' to 5' pathway, the exosome, a large multisubunit complex, plays a key role. The exosome exists in archaeal cells, too. In bacteria, endoribonuclease E, a key enzyme involved in RNA decay and processing, organizes a protein complex called degradosome. RNase E or R interacts with the phosphate-dependent exoribonuclease polynucleotide phosphorylase, DEAD-box helicases, and additional factors in the RNA-degrading complex.

## Interactions and regulation (reference wiring, genes placed by orthology)
STEHIDRAFT_93204 [PAN2] binds STEHIDRAFT_105753 [PAN3].
STEHIDRAFT_108688 [PABPC]/STEHIDRAFT_93788 [PABPC] activates STEHIDRAFT_105753 [PAN3] by binding.
STEHIDRAFT_108688 [PABPC]/STEHIDRAFT_93788 [PABPC] activates STEHIDRAFT_58913 [CNOT7_8].

## Genes
STEHIDRAFT_71046: hypothetical protein [K07573]
STEHIDRAFT_65970: hypothetical protein [K03679]
STEHIDRAFT_111526: exosome complex exonuclease RRP40 [K03681]
STEHIDRAFT_171488: hypothetical protein [K12586]
STEHIDRAFT_145207: ribosomal protein S5 domain 2-like protein [K12587]
STEHIDRAFT_81840: ribosomal protein S5 domain 2-like protein [K12589]
STEHIDRAFT_76109: hypothetical protein [K12590]
STEHIDRAFT_162465: ribosomal protein S5 domain 2-like protein [K03678]
STEHIDRAFT_119470: RNB-domain-containing protein [K12585; EC 3.1.13.-]
STEHIDRAFT_171972: hypothetical protein [K12591; EC 3.1.13.-]
STEHIDRAFT_149083: hypothetical protein [K12592]
STEHIDRAFT_141268: Nucleotidyltransferase [K03514; EC 2.7.7.19]
STEHIDRAFT_50998: Nucleotidyltransferase [K03514; EC 2.7.7.19]
STEHIDRAFT_138700: hypothetical protein [K12597]
STEHIDRAFT_62380: antiviral helicase [K12598; EC 5.6.2.6]
STEHIDRAFT_89312: antiviral helicase [K12599; EC 5.6.2.6]
STEHIDRAFT_63981: TPR-like protein [K12600]
STEHIDRAFT_94871: WD repeat-containing protein 61 [K12602]
STEHIDRAFT_63945: hypothetical protein [K12603; EC 3.1.13.4]
STEHIDRAFT_154920: hypothetical protein [K12604]
STEHIDRAFT_161064: Not1-domain-containing protein [K12604]
STEHIDRAFT_80361: hypothetical protein [K12605]
STEHIDRAFT_99068: hypothetical protein [K12580]
STEHIDRAFT_166503: hypothetical protein [K10643; EC 2.3.2.27]
STEHIDRAFT_58913: CAF1-domain-containing protein [K12581]
STEHIDRAFT_68194: cell differentiation proteins Rcd1-like protein [K12606]
STEHIDRAFT_120358: P-loop containing nucleoside triphosphate hydrolase protein [K12608]
STEHIDRAFT_165489: hypothetical protein [K12609]
STEHIDRAFT_108688: polyadenylate binding protein [K13126]
STEHIDRAFT_93788: hypothetical protein [K13126]
STEHIDRAFT_93204: PAB-dependent poly-A-specific ribonuclease subunit PAN2 [K12571; EC 3.1.13.4]
STEHIDRAFT_105753: hypothetical protein [K12572]
STEHIDRAFT_62688: DCP2-domain-containing protein [K12613; EC 3.6.1.62]
STEHIDRAFT_138140: DEAD-domain-containing protein [K12614; EC 5.6.2.7]
STEHIDRAFT_121591: hypothetical protein [K12617]
STEHIDRAFT_71198: Sm-like ribonucleo protein [K12620]
STEHIDRAFT_134801: U6 snRNA-associated Sm-like protein LSm2 [K12621]
STEHIDRAFT_94966: like-Sm ribonucleo protein [K12622]
STEHIDRAFT_100125: Sm-like ribonucleo protein [K12623]
STEHIDRAFT_71527: Sm-like ribonucleo protein [K12624]
STEHIDRAFT_88451: LSM-domain-containing protein [K12625]
STEHIDRAFT_68785: U6 snRNA-associated Sm-like protein LSm7 [K12626]
STEHIDRAFT_75947: Sm-like ribonucleo protein [K12627]
STEHIDRAFT_133208: enolase [K01689; EC 4.2.1.11]
STEHIDRAFT_49352: 6-phosphofructokinase [K00850; EC 2.7.1.11]
STEHIDRAFT_142545: heat shock protein 70 [K04043]
STEHIDRAFT_123038: chaperonin GroL [K04077; EC 5.6.1.7]
